Glycerolipid metabolism in unclassified Phascolarctobacterium (metagenomic species pangenome msp_1391)
Subsystem of Gut microbiome atlas model msp_1391, a genome-scale metabolic model of unclassified Phascolarctobacterium (metagenomic species pangenome msp_1391). It holds 9 reactions.
The model file names no subsystems; reactions are grouped by the subsystem or pathway that their identifiers have in BiGG, VMH, KEGG or MetaCyc, so a group may be only a fragment of its pathway.

- NADH + H+ + D-Glyceraldehyde → NAD + Glycerol in the cytosol. Glycerol:NAD+ oxidoreductase (EC 1.1.1.1, 1.1.1.2, 1.1.1.21, 1.1.1.72), no gene assigned.
- ATP + Glycerol → ADP + Glycerol-3-phosphate in the cytosol. ATP:glycerol 3-phosphotransferase (EC 2.7.1.30), no gene assigned.
- Glycerol-3-phosphate + Acyl-CoA → CoA + 1-Acyl-sn-glycerol 3-phosphate in the cytosol. acyl-CoA:sn-glycerol-3-phosphate 1-O-acyltransferase (EC 2.3.1.15), no gene assigned.
- NADPH + H+ + D-Glyceraldehyde → NADP + Glycerol in the cytosol. Glycerol:NADP+ oxidoreductase (EC 1.1.1.1, 1.1.1.2, 1.1.1.21, 1.1.1.72), no gene assigned.
- ATP + 1,2-Diacyl-sn-glycerol → ADP + 1,2-diacyl-sn-glycerol 3-phosphate in the cytosol. ATP:1,2-diacylglycerol 3-phosphotransferase (EC 2.7.1.107), no gene assigned.
- H2O + 1,2-Diacyl-sn-glycerol → Carboxylic acid + H+ + Glyceride in the cytosol. 1,2-Diacyl-sn-glycerol acylhydrolase (EC 3.1.1.3, 3.1.1.79), no gene assigned.
- UDP-glucose + 1,2-Diacyl-sn-glycerol ⇌ UDP + Glcbeta1->3acyl2Gro in the cytosol. UDPglucose:1,2-diacylglycerol 3-D-glucosyltransferase (EC 2.4.1.157), no gene assigned.
- UDP-glucose + Glcbeta1->3acyl2Gro ⇌ UDP + Diglucosyl-diacylglycerol in the cytosol. Diglucosyl diacylglycerol synthase (EC 2.4.1.-), no gene assigned.
- Phosphatidylglycerol + Diglucosyl-diacylglycerol ⇌ 1,2-Diacyl-sn-glycerol + Glycerophosphoglycoglycerolipid in the cytosol. Phosphatidylglycerol:membrane-derived-oligosaccharide-D-glucose (EC 2.7.8.20), no gene assigned.